A KEGG organism pathway
Organism: Vibrio alginolyticus (Prokaryotes > Bacteria > other Gammaproteobacteria > Vibrio)
The steps and any description are KEGG's general ones. This genome's genes are matched to them by orthology.

Reaction sequence 1:
Step 1: Tetrahydrofolate <=> 5,10-Methylenetetrahydrofolate. 5,10-Methylenetetrahydrofolate + Glycine + H2O <=> Tetrahydrofolate + L-Serine (R00945, EC 2.1.2.1). Catalysed by glycine hydroxymethyltransferase: N646_2869, N646_4202.
Step 2: 5,10-Methylenetetrahydrofolate <=> 5,10-Methenyltetrahydrofolate. 5,10-Methylenetetrahydrofolate + NADP+ <=> 5,10-Methenyltetrahydrofolate + NADPH (R01220, EC 1.5.1.5). Catalysed by methylenetetrahydrofolate dehydrogenase (NADP+) / methenyltetrahydrofolate cyclohydrolase: N646_3032.
Step 3: 5,10-Methenyltetrahydrofolate <=> 10-Formyltetrahydrofolate. 5,10-Methenyltetrahydrofolate + H2O <=> 10-Formyltetrahydrofolate + H+ (R01655, EC 3.5.4.9). Catalysed by methylenetetrahydrofolate dehydrogenase (NADP+) / methenyltetrahydrofolate cyclohydrolase: N646_3032.
Step 4: 10-Formyltetrahydrofolate <=> Tetrahydrofolate. Tetrahydrofolate + Formate + ATP <=> ADP + Orthophosphate + 10-Formyltetrahydrofolate (R00943, EC 6.3.4.3). Catalysed by formate--tetrahydrofolate ligase: N646_4227.

Reaction sequence 2:
Step 1: Choline => Betaine aldehyde. Choline + Acceptor <=> Betaine aldehyde + Reduced acceptor (R01025, EC 1.1.99.1). Catalysed by choline dehydrogenase: N646_4062.
Step 2: Betaine aldehyde => Betaine. Betaine aldehyde + NAD+ + H2O <=> Betaine + NADH + 2 H+ (R02565, EC 1.2.1.8). Catalysed by betaine-aldehyde dehydrogenase: N646_4061. Alternatively: Betaine aldehyde + NADP+ + H2O <=> Betaine + NADPH + 2 H+ (R02566, EC 1.2.1.8). Catalysed by betaine-aldehyde dehydrogenase: N646_4061.

Further reactions:
  L-Methionine => S-Adenosyl-L-methionine. Orthophosphate + Diphosphate + S-Adenosyl-L-methionine <=> ATP + L-Methionine + H2O (R00177, EC 2.5.1.6). Catalysed by S-adenosylmethionine synthetase: N646_1695.
  5-Methyltetrahydrofolate <=> Tetrahydrofolate. 5-Methyltetrahydrofolate + L-Homocysteine <=> Tetrahydrofolate + L-Methionine (R00946, EC 2.1.1.13). Catalysed by 5-methyltetrahydrofolate--homocysteine methyltransferase: N646_1808.
  Tetrahydrofolate <=> 5,10-Methylenetetrahydrofolate. [Protein]-S8-aminomethyldihydrolipoyllysine + Tetrahydrofolate <=> Dihydrolipoylprotein + 5,10-Methylenetetrahydrofolate + Ammonia (R04125, EC 2.1.2.10). Catalysed by glycine cleavage system T protein (aminomethyltransferase): N646_4204.
  5,10-Methylenetetrahydrofolate <=> Dihydrofolate. dUMP + 5,10-Methylenetetrahydrofolate <=> Dihydrofolate + dTMP (R02101, EC 2.1.1.45). Catalysed by thymidylate synthase: N646_2677.
  Dihydrofolate <=> Tetrahydrofolate. Tetrahydrofolate + NAD+ <=> Dihydrofolate + NADH + H+ (R00936, EC 1.5.1.3). Catalysed by dihydrofolate reductase: N646_2522.
  Dihydrofolate <=> Tetrahydrofolate. Tetrahydrofolate + NADP+ <=> Dihydrofolate + NADPH + H+ (R00939, EC 1.5.1.3). Catalysed by dihydrofolate reductase: N646_2522.
  5,10-Methylenetetrahydrofolate => 5-Methyltetrahydrofolate. 5-Methyltetrahydrofolate + NAD+ <=> 5,10-Methylenetetrahydrofolate + NADH + H+ (R07168, EC 1.5.1.54). Catalysed by methylenetetrahydrofolate reductase (NADH): N646_1858.
  5,10-Methenyltetrahydrofolate => Folinic acid. Folinic acid <=> 5,10-Methenyltetrahydrofolate + H2O (R02300, EC 2.1.2.10). Catalysed by glycine cleavage system T protein (aminomethyltransferase): N646_4204.
  Folinic acid => 5,10-Methenyltetrahydrofolate. ATP + Folinic acid + H+ <=> ADP + Orthophosphate + 5,10-Methenyltetrahydrofolate (R02301, EC 6.3.3.2). Catalysed by 5-formyltetrahydrofolate cyclo-ligase: N646_1681.
  5,10-Methenyltetrahydrofolate => Tetrahydrofolate. 5'-Phosphoribosylglycinamide + 5,10-Methenyltetrahydrofolate + H2O <=> 5'-Phosphoribosyl-N-formylglycinamide + Tetrahydrofolate (R04326, EC 2.1.2.2). Catalysed by phosphoribosylglycinamide formyltransferase 1: N646_1391.
  10-Formyltetrahydrofolate => Tetrahydrofolate. 10-Formyltetrahydrofolate + H2O <=> Formate + Tetrahydrofolate (R00944, EC 3.5.1.10). Catalysed by formyltetrahydrofolate deformylase: N646_3016.
  10-Formyltetrahydrofolate <=> Tetrahydrofolate. 10-Formyltetrahydrofolate + 5'-Phosphoribosylglycinamide <=> Tetrahydrofolate + 5'-Phosphoribosyl-N-formylglycinamide (R04325, EC 2.1.2.2). Catalysed by phosphoribosylglycinamide formyltransferase 1: N646_1391.
  10-Formyltetrahydrofolate <=> Tetrahydrofolate. 10-Formyltetrahydrofolate + 1-(5'-Phosphoribosyl)-5-amino-4-imidazolecarboxamide <=> Tetrahydrofolate + 1-(5'-Phosphoribosyl)-5-formamido-4-imidazolecarboxamide (R04560, EC 2.1.2.3). Catalysed by phosphoribosylaminoimidazolecarboxamide formyltransferase / IMP cyclohydrolase: N646_1984.
  Folate => Tetrahydrofolate. Tetrahydrofolate + 2 NAD+ <=> Folate + 2 NADH + 2 H+ (R00937, EC 1.5.1.3). Catalysed by dihydrofolate reductase: N646_2522.
  Folate => Tetrahydrofolate. Tetrahydrofolate + 2 NADP+ <=> Folate + 2 NADPH + 2 H+ (R00940, EC 1.5.1.3). Catalysed by dihydrofolate reductase: N646_2522.
  Folate <=> Dihydrofolate. Dihydrofolate + NAD+ <=> Folate + NADH + H+ (R02235, EC 1.5.1.3). Catalysed by dihydrofolate reductase: N646_2522.
  Folate <=> Dihydrofolate. Dihydrofolate + NADP+ <=> Folate + NADPH + H+ (R02236, EC 1.5.1.3). Catalysed by dihydrofolate reductase: N646_2522.

Other genes on the map:
  N646_4200: Glycine dehydrogenase [K00281; EC 1.4.4.2]
  N646_1610: dihydrolipoamide dehydrogenase [K00382; EC 1.8.1.4]
  N646_1848: Dihydrolipoyl dehydrogenase [K00382; EC 1.8.1.4]
  N646_4201: glycine cleavage system H protein [K02437]

This pathway is One carbon pool by folate - Vibrio alginolyticus.
KEGG pathway vag00670
Class: Metabolism > Metabolism of cofactors and vitamins

Modules complete in this genome:
  Tetrahydrofolate biosynthesis, GTP => THF (M00126)
  C1-unit interconversion, prokaryotes (M00140)
  Betaine biosynthesis, choline => betaine (M00555)
  Glycine cleavage system (M00621)
